Chromatin organisation > DNA methylation > cytosine methylation reader activities > methylation reader (MBD1-4/12)
Oryza sativa Japonica Group, MapMan bin assignment (MapMan store resource 541)

Identifier: 12.5.4.1
Parent bin: Chromatin organisation > DNA methylation > cytosine methylation reader activities

Genes assigned to this bin (4):
- LOC112939372 (methyl-CpG-binding domain-containing protein 2-like)
- LOC4338748 (methyl-CpG-binding domain-containing protein 4)
- LOC4338749 (methyl-CpG-binding domain-containing protein 4)
- LOC4347452 (methyl-CpG-binding domain-containing protein 2)
